Pathway: Steroid biosynthesis - Puccinia striiformis f. sp. tritici (wheat yellow rust fungus)
KEGG pathway pstr00100
Organism: Puccinia striiformis f. sp. tritici (wheat yellow rust fungus) (Eukaryotes > Fungi > Basidiomycetes > Pucciniomycetes)
Genes are placed on KEGG's reference pathway by orthology. The organism may not use every step.
Class: Metabolism > Lipid metabolism

Ergocalciferol biosynthesis, FPP => ergosterol/ergocalciferol (module M00102, partly present)
1) trans,trans-Farnesyl diphosphate => Presqualene diphosphate. 2 trans,trans-Farnesyl diphosphate <=> Diphosphate + Presqualene diphosphate (R00702, EC 2.5.1.21). Catalysed by farnesyl-diphosphate farnesyltransferase: Pst134EA_000543.
2) Presqualene diphosphate => Squalene. Presqualene diphosphate + NADPH + H+ <=> Diphosphate + Squalene + NADP+ (R02872, EC 2.5.1.21). Catalysed by farnesyl-diphosphate farnesyltransferase: Pst134EA_000543.
3) Squalene => (S)-2,3-Epoxysqualene. Squalene + Oxygen + [Reduced NADPH---hemoprotein reductase] <=> (S)-2,3-Epoxysqualene + [Oxidized NADPH---hemoprotein reductase] + H2O (R02874, EC 1.14.14.17). Catalysed by squalene monooxygenase: Pst134EA_028997.
4) (S)-2,3-Epoxysqualene <=> Lanosterol (R03199, EC 5.4.99.7). Catalysed by lanosterol synthase: Pst134EA_009496, Pst134EA_021210.
5) Lanosterol => 4,4-Dimethyl-5alpha-cholesta-8,14,24-trien-3beta-ol. Lanosterol + 3 [Reduced NADPH---hemoprotein reductase] + 3 Oxygen <=> 4,4-Dimethyl-5alpha-cholesta-8,14,24-trien-3beta-ol + Formate + 3 [Oxidized NADPH---hemoprotein reductase] + 4 H2O (R05640, EC 1.14.14.154). Catalysed by sterol 14alpha-demethylase: Pst134EA_017948.
6) 4,4-Dimethyl-5alpha-cholesta-8,14,24-trien-3beta-ol => 14-Demethyllanosterol. 14-Demethyllanosterol + NADP+ <=> 4,4-Dimethyl-5alpha-cholesta-8,14,24-trien-3beta-ol + NADPH + H+ (R05639, EC 1.3.1.70). Catalysed by Delta14-sterol reductase: Pst134EA_003092.
7) 14-Demethyllanosterol => 4alpha-Methylzymosterol-4-carboxylate. 14-Demethyllanosterol + 6 Ferrocytochrome b5 + 3 Oxygen + 6 H+ <=> 4alpha-Methylzymosterol-4-carboxylate + 6 Ferricytochrome b5 + 4 H2O (R07509, EC 1.14.18.9). Catalysed by methylsterol monooxygenase: Pst134EA_008990.
8) 4alpha-Methylzymosterol-4-carboxylate => 3-Keto-4-methylzymosterol. 4alpha-Methylzymosterol-4-carboxylate + NADP+ <=> 3-Keto-4-methylzymosterol + NADPH + H+ + CO2 (R07494, EC 1.1.1.170). Catalysed by sterol-4alpha-carboxylate 3-dehydrogenase (decarboxylating): Pst134EA_025880.
9) 3-Keto-4-methylzymosterol => 4alpha-Methylzymosterol. 3-Keto-4-methylzymosterol + NADPH + H+ <=> 4alpha-Methylzymosterol + NADP+ (R07495, EC 1.1.1.270). Catalysed by 3-keto steroid reductase: Pst134EA_015010.
10) 4alpha-Methylzymosterol => 4alpha-Carboxy-5alpha-cholesta-8,24-dien-3beta-ol. 4alpha-Methylzymosterol + 6 Ferrocytochrome b5 + 3 Oxygen + 6 H+ <=> 4alpha-Carboxy-5alpha-cholesta-8,24-dien-3beta-ol + 6 Ferricytochrome b5 + 4 H2O (R12403, EC 1.14.18.9). Catalysed by methylsterol monooxygenase: Pst134EA_008990.
11) 4alpha-Carboxy-5alpha-cholesta-8,24-dien-3beta-ol => Zymosterone. 4alpha-Carboxy-5alpha-cholesta-8,24-dien-3beta-ol + NADP+ <=> Zymosterone + NADPH + H+ + CO2 (R12404, EC 1.1.1.170). Catalysed by sterol-4alpha-carboxylate 3-dehydrogenase (decarboxylating): Pst134EA_025880.
12) Zymosterone => Zymosterol. Zymosterone + NADPH + H+ <=> Zymosterol + NADP+ (R12405, EC 1.1.1.270). Catalysed by 3-keto steroid reductase: Pst134EA_015010.
13) Zymosterol => Fecosterol. S-Adenosyl-L-methionine + Zymosterol <=> S-Adenosyl-L-homocysteine + Fecosterol (R04427, EC 2.1.1.41). Catalysed by sterol 24-C-methyltransferase: Pst134EA_005187, Pst134EA_005301.
14) Fecosterol <=> Episterol (R07497). Catalysed by C-8 sterol isomerase: Pst134EA_004702.
15) Episterol => 5-Dehydroepisterol. Episterol + 2 Ferrocytochrome b5 + Oxygen + 2 H+ <=> 5-Dehydroepisterol + 2 Ferricytochrome b5 + 2 H2O (R07491, EC 1.14.19.20). Catalysed by Delta7-sterol 5-desaturase: Pst134EA_029220.
16) 5-Dehydroepisterol => Ergosta-5,7,22,24(28)-tetraen-3beta-ol. Reaction R07506. No gene is listed for this step.
17) Ergosta-5,7,22,24(28)-tetraen-3beta-ol => Ergosterol. Ergosterol + NADP+ <=> Ergosta-5,7,22,24(28)-tetraen-3beta-ol + NADPH + H+ (R05641, EC 1.3.1.71). Catalysed by Delta24(24(1))-sterol reductase: Pst134EA_019507.
18) Ergosterol => Vitamin D2. Ergosterol + hn <=> Vitamin D2 (R03677). Non-enzymatic.

Further reactions
- Cycloartenol => 24-Methylidenecycloartanol. Cycloartenol + S-Adenosyl-L-methionine <=> 24-Methylidenecycloartanol + S-Adenosyl-L-homocysteine (R07481, EC 2.1.1.41). Catalysed by sterol 24-C-methyltransferase: Pst134EA_005187, Pst134EA_005301.
- Obtusifoliol => 4alpha-Methyl-5alpha-ergosta-8,14,24(28)-trien-3beta-ol. Obtusifoliol + 3 [Reduced NADPH---hemoprotein reductase] + 3 Oxygen <=> 4alpha-Methyl-5alpha-ergosta-8,14,24(28)-trien-3beta-ol + Formate + 3 [Oxidized NADPH---hemoprotein reductase] + 4 H2O (R05731, EC 1.14.14.154). Catalysed by sterol 14alpha-demethylase: Pst134EA_017948.
- 4alpha-Methyl-5alpha-ergosta-8,14,24(28)-trien-3beta-ol => 4alpha-Methylfecosterol. 4alpha-Methyl-5alpha-ergosta-8,14,24(28)-trien-3beta-ol + NADPH + H+ <=> 4alpha-Methylfecosterol + NADP+ (R07483, EC 1.3.1.70). Catalysed by Delta14-sterol reductase: Pst134EA_003092.
- Delta7-Avenasterol => 5-Dehydroavenasterol. Delta7-Avenasterol + 2 Ferrocytochrome b5 + Oxygen + 2 H+ <=> 5-Dehydroavenasterol + 2 Ferricytochrome b5 + 2 H2O (R07486, EC 1.14.19.20). Catalysed by Delta7-sterol 5-desaturase: Pst134EA_029220.
- Lathosterol => 7-Dehydrocholesterol. Lathosterol + 2 Ferrocytochrome b5 + Oxygen + 2 H+ <=> 7-Dehydrocholesterol + 2 Ferricytochrome b5 + 2 H2O (R07215, EC 1.14.19.20). Catalysed by Delta7-sterol 5-desaturase: Pst134EA_029220.
- Episterol => 5,7,24(28)-Ergostatrienol. Episterol + 2 Ferrocytochrome b5 + Oxygen + 2 H+ <=> 5,7,24(28)-Ergostatrienol + 2 Ferricytochrome b5 + 2 H2O (R07505). Catalysed by Delta7-sterol 5-desaturase: Pst134EA_029220.
- Lanosterol => 4,4-Dimethyl-5alpha-cholesta-8,14,24-trien-3beta-ol. Lanosterol + 6 Reduced ferredoxin + 6 H+ + 3 Oxygen <=> 4,4-Dimethyl-5alpha-cholesta-8,14,24-trien-3beta-ol + Formate + 6 Oxidized ferredoxin + 4 H2O (R12323, EC 1.14.15.36). Catalysed by sterol 14alpha-demethylase: Pst134EA_017948.
- Cholesterol <=> Cholesterol ester. Acyl-CoA + Cholesterol <=> CoA + Cholesterol ester (R01461, EC 2.3.1.26). Catalysed by sterol O-acyltransferase: Pst134EA_019313.
